One subsystem of 293424.5 (emmamglass/bacterialvaginosis_interactions), a genome-scale metabolic model of uncultured Gardnerella sp.: 3 reactions and 2 genes.
The model file names no subsystems; reactions are grouped by the subsystem or pathway that their identifiers have in BiGG, VMH, KEGG or MetaCyc, so a group may be only a fragment of its pathway.
Gene identifiers with a prefix, such as gva:HMPREF0424_0288, appear to be sequence matches in KEGG and can belong to other species.

- Riboflavin + ATP ⇌ ADP + FMN in the cytosol. ATP:riboflavin 5'-phosphotransferase (EC 2.7.1.26), encoded by gva:HMPREF0424_0288 or sbr:SY1_23010.
- ATP + FMN → FAD + PPi in the cytosol. ATP:FMN adenylyltransferase (EC 2.7.7.2), encoded by gva:HMPREF0424_0288 or sbr:SY1_23010.
- FAD + H2O → FMN + AMP + 2 H+ in the cytosol. FAD nucleotidohydrolase (EC 3.6.1.18, 3.6.1.9), no gene assigned.

Subsystem: Riboflavin metabolism